# ZNF208
Organism: Homo sapiens
Evidence: text mining, prediction, high-throughput screens or automatic expansion of pathway diagrams; not curated as such by hand
Identifier: O43345
Protein name: Zinc finger protein 208

Text-mined or predicted regulation:
- Transcription factors without a cited paper, each regulates transcription of ZNF208: CEBPA, EGR1 [PAZAR, DoRothEA confidence D]

Intercellular roles and location: intracellular